MapMan bin: Protein modification > phosphorylation > TKL protein kinase superfamily > protein kinase (WAK/WAKL)
Species: Setaria viridis
Database: MapMan bin assignment (PLAZA 5.0)
Identifier: 18.4.1.25
Parent bin: Protein modification > phosphorylation > TKL protein kinase superfamily

Genes assigned to this bin (103):
- LOC117833405 (uncharacterized LOC117833405)
- LOC117833497 (wall-associated receptor kinase 2)
- LOC117833498 (wall-associated receptor kinase 2)
- LOC117833740 (wall-associated receptor kinase 2)
- LOC117833771 (wall-associated receptor kinase 5)
- LOC117833778 (putative wall-associated receptor kinase-like 16)
- LOC117833840 (wall-associated receptor kinase 2)
- LOC117834137 (uncharacterized LOC117834137)
- LOC117834173 (wall-associated receptor kinase 3)
- LOC117834181 (wall-associated receptor kinase 2)
- LOC117834723 (wall-associated receptor kinase 2)
- LOC117834757 (wall-associated receptor kinase 5)
- LOC117836472 (wall-associated receptor kinase 2)
- LOC117837016 (uncharacterized LOC117837016)
- LOC117837017 (receptor like protein kinase S.2)
- LOC117839063 (wall-associated receptor kinase 5)
- LOC117839737 (wall-associated receptor kinase 1)
- LOC117839740 (wall-associated receptor kinase 1)
- LOC117840348 (wall-associated receptor kinase 4)
- LOC117840542 (wall-associated receptor kinase-like 14)
- LOC117841478 (wall-associated receptor kinase 1)
- LOC117841944 (putative wall-associated receptor kinase-like 16)
- LOC117842620 (putative wall-associated receptor kinase-like 16)
- LOC117843018 (wall-associated receptor kinase 5)
- LOC117843176 (wall-associated receptor kinase 17)
- LOC117843792 (wall-associated receptor kinase 2)
- LOC117845791 (wall-associated receptor kinase 2)
- LOC117845997 (wall-associated receptor kinase 2)
- LOC117846059 (wall-associated receptor kinase 5)
- LOC117846394 (wall-associated receptor kinase 4)
- LOC117847019 (wall-associated receptor kinase 5)
- LOC117847047 (wall-associated receptor kinase 2)
- LOC117847370 (wall-associated receptor kinase 4)
- LOC117847829 (wall-associated receptor kinase 5)
- LOC117847909 (wall-associated receptor kinase 3)
- LOC117848631 (uncharacterized LOC117848631)
- LOC117848982 (putative wall-associated receptor kinase-like 16)
- LOC117849122 (wall-associated receptor kinase 2)
- LOC117849391 (wall-associated receptor kinase 4)
- LOC117849426 (wall-associated receptor kinase-like 14)
- LOC117850593 (putative wall-associated receptor kinase-like 16)
- LOC117850739 (wall-associated receptor kinase-like 20)
- LOC117851621 (wall-associated receptor kinase 3)
- LOC117851727 (wall-associated receptor kinase 3)
- LOC117851793 (wall-associated receptor kinase 1)
- LOC117852243 (wall-associated receptor kinase 1)
- LOC117852434 (wall-associated receptor kinase 5)
- LOC117853150 (wall-associated receptor kinase 5)
- LOC117854076 (putative wall-associated receptor kinase-like 16)
- LOC117854077 (wall-associated receptor kinase 5)
- LOC117856135 (putative wall-associated receptor kinase-like 16)
- LOC117858569 (wall-associated receptor kinase 3)
- LOC117859114 (wall-associated receptor kinase 2)
- LOC117859592 (wall-associated receptor kinase 3)
- LOC117859813 (wall-associated receptor kinase 2)
- LOC117860100 (wall-associated receptor kinase 3)
- LOC117860153 (wall-associated receptor kinase 4)
- LOC117860386 (putative wall-associated receptor kinase-like 16)
- LOC117860776 (wall-associated receptor kinase 3)
- LOC117860777 (wall-associated receptor kinase 1)
- LOC117860778 (wall-associated receptor kinase 2)
- LOC117860779 (wall-associated receptor kinase 2)
- LOC117861267 (wall-associated receptor kinase 2)
- LOC117862050 (wall-associated receptor kinase 2)
- LOC117862616 (wall-associated receptor kinase 5)
- LOC117862821 (wall-associated receptor kinase 2)
- LOC117862869 (wall-associated receptor kinase 4)
- LOC117863141 (wall-associated receptor kinase 5)
- LOC117863305 (wall-associated receptor kinase-like 8)
- LOC117863316 (wall-associated receptor kinase 5)
- LOC117863345 (wall-associated receptor kinase 5)
- LOC117863413 (wall-associated receptor kinase 5)
- LOC117863414 (wall-associated receptor kinase 2)
- LOC117864398 (wall-associated receptor kinase-like 8)
- LOC117865065 (protein sym-1)
- LOC117865597 (wall-associated receptor kinase 5)
- LOC117865648 (wall-associated receptor kinase 17)
- LOC117865928 (wall-associated receptor kinase 1)
- LOC117865970 (wall-associated receptor kinase 4)
- LOC117866459 (wall-associated receptor kinase 5)
- LOC117866506 (wall-associated receptor kinase 4)
- LOC117866716 (wall-associated receptor kinase 5)
- LOC117866805 (wall-associated receptor kinase 17)
- LOC117866825 (wall-associated receptor kinase 1)
- LOC117866859 (wall-associated receptor kinase 4)
- LOC117866874 (wall-associated receptor kinase 2)
- LOC117866905 (wall-associated receptor kinase 4)
- LOC117866919 (wall-associated receptor kinase 2)
- LOC117866939 (receptor-like protein kinase FERONIA)
- LOC117866950 (wall-associated receptor kinase 3)
- LOC140220154 (putative wall-associated receptor kinase-like 16)
- LOC140222403 (wall-associated receptor kinase 2-like)
- Sevir.1G231001
- Sevir.1G232200
- Sevir.1G232300
- Sevir.3G302250
- Sevir.3G327900
- Sevir.3G410000
- Sevir.7G067635
- Sevir.7G177600
- Sevir.8G231200
- Sevir.9G367700
- Sevir.9G387300
